Riboflavin metabolism - Arsenophonus apicola ArsBeeUS
KEGG pathway aet00740
Organism: Arsenophonus apicola ArsBeeUS (Prokaryotes > Bacteria > Enterobacteria > Arsenophonus)
The steps and any description are KEGG's general ones. This genome's genes are matched to them by orthology.
Only part of this genome's gene assignments is listed here.
Class: Metabolism > Metabolism of cofactors and vitamins

[Riboflavin biosynthesis, plants and bacteria, GTP => riboflavin/FMN/FAD (module M00125, complete in this genome)]
(1) GTP => 2,5-Diamino-6-(5-phospho-D-ribosylamino)pyrimidin-4(3H)-one. GTP + 4 H2O <=> Formate + 2,5-Diamino-6-(5-phospho-D-ribosylamino)pyrimidin-4(3H)-one + 2 Orthophosphate (R00425, EC 3.5.4.25). Catalysed by GTP cyclohydrolase II: ribA (LDL57_07790).
(2) 2,5-Diamino-6-(5-phospho-D-ribosylamino)pyrimidin-4(3H)-one => 5-Amino-6-(5'-phosphoribosylamino)uracil. 2,5-Diamino-6-(5-phospho-D-ribosylamino)pyrimidin-4(3H)-one + H2O <=> 5-Amino-6-(5'-phosphoribosylamino)uracil + Ammonia (R03459, EC 3.5.4.26). Catalysed by diaminohydroxyphosphoribosylaminopyrimidine deaminase / 5-amino-6-(5-phosphoribosylamino)uracil reductase: ribD (LDL57_12790).
(3) 5-Amino-6-(5'-phosphoribosylamino)uracil => 5-Amino-6-(5'-phospho-D-ribitylamino)uracil. 5-Amino-6-(5'-phospho-D-ribitylamino)uracil + NADP+ <=> 5-Amino-6-(5'-phosphoribosylamino)uracil + NADPH + H+ (R03458, EC 1.1.1.193). Catalysed by diaminohydroxyphosphoribosylaminopyrimidine deaminase / 5-amino-6-(5-phosphoribosylamino)uracil reductase: ribD.
(4) 5-Amino-6-(5'-phospho-D-ribitylamino)uracil => 5-Amino-6-(1-D-ribitylamino)uracil. 5-Amino-6-(5'-phospho-D-ribitylamino)uracil + H2O <=> 5-Amino-6-(1-D-ribitylamino)uracil + Orthophosphate (R07280, EC 3.1.3.104). Catalysed by FMN hydrolase / 5-amino-6-(5-phospho-D-ribitylamino)uracil phosphatase: yigB (LDL57_01075).
(5) New starting compound: D-Ribulose 5-phosphate => L-3,4-Dihydroxybutan-2-one 4-phosphate. D-Ribulose 5-phosphate <=> L-3,4-Dihydroxybutan-2-one 4-phosphate + Formate (R07281, EC 4.1.99.12). Catalysed by 3,4-dihydroxy 2-butanone 4-phosphate synthase: ribB (LDL57_03975).
(6) 5-Amino-6-(1-D-ribitylamino)uracil + L-3,4-Dihydroxybutan-2-one 4-phosphate => 6,7-Dimethyl-8-(D-ribityl)lumazine. 5-Amino-6-(1-D-ribitylamino)uracil + L-3,4-Dihydroxybutan-2-one 4-phosphate <=> 6,7-Dimethyl-8-(D-ribityl)lumazine + 2 H2O + Orthophosphate (R04457, EC 2.5.1.78). Catalysed by 6,7-dimethyl-8-ribityllumazine synthase: ribE (LDL57_12785).
(7) 6,7-Dimethyl-8-(D-ribityl)lumazine => Riboflavin. 2 6,7-Dimethyl-8-(D-ribityl)lumazine <=> Riboflavin + 5-Amino-6-(1-D-ribitylamino)uracil (R00066, EC 2.5.1.9). Catalysed by riboflavin synthase: LDL57_08765.
(8) Riboflavin => FMN. ATP + Riboflavin <=> ADP + FMN (R00549, EC 2.7.1.26). Catalysed by riboflavin kinase / FMN adenylyltransferase: ribF (LDL57_12910).
(9) FMN => FAD. ATP + FMN <=> Diphosphate + FAD (R00161, EC 2.7.7.2). Catalysed by riboflavin kinase / FMN adenylyltransferase: ribF.

[Further reactions]
  FMN => Riboflavin. FMN + H2O <=> Riboflavin + Orthophosphate (R00548, EC 3.1.3.102). Catalysed by FMN hydrolase / 5-amino-6-(5-phospho-D-ribitylamino)uracil phosphatase: yigB.
  Riboflavin => Reduced riboflavin. Reduced riboflavin + NADP+ <=> Riboflavin + NADPH + H+ (R05707, EC 1.5.1.41). Catalysed by NAD(P)H-flavin reductase: fre (LDL57_13190).
  FMN => Reduced FMN. Reduced FMN + NAD+ <=> FMN + NADH + H+ (R05705, EC 1.5.1.41). Catalysed by NAD(P)H-flavin reductase: fre.
  Dimethylallyl phosphate + Reduced FMN => Prenylated FMNH2. Dimethylallyl phosphate + Reduced FMN <=> Prenylated FMNH2 + Orthophosphate (R11225, EC 2.5.1.129). Catalysed by flavin prenyltransferase: LDL57_04840.
  Riboflavin => Reduced riboflavin. Reduced riboflavin + NAD+ <=> Riboflavin + NADH + H+ (R09750, EC 1.5.1.41). Catalysed by NAD(P)H-flavin reductase: fre.
  Dimethylallyl diphosphate => Dimethylallyl phosphate. Dimethylallyl diphosphate + H2O <=> Dimethylallyl phosphate + Orthophosphate (R12896, EC 3.6.1.-). Catalysed by ADP-ribose diphosphatase: nudF (LDL57_03955).

[Modules complete in this genome]
  Riboflavin biosynthesis, plants and bacteria, GTP => riboflavin/FMN/FAD (M00125)
